Protein biosynthesis > ribosome biogenesis > rRNA biosynthesis > rRNA transcription > regulatory protein (NOF1)
Physcomitrium patens, MapMan bin assignment (MapMan store resource 542)

Identifier: 17.1.1.1.2
Parent bin: Protein biosynthesis > ribosome biogenesis > rRNA biosynthesis > rRNA transcription

Genes assigned to this bin (1):
- pp3c10_17670v3.1
